Prephenate biosynthesis in Bordetella trematum

Class: Metabolic intermediate biosynthesis. Proteins placed by automatic annotation (unreviewed entries).

Sub-pathway: prephenate from chorismate
Step 1 of 1: chorismate mutase (EC 5.4.99.5); prephenate dehydratase (EC 4.2.1.51). Genes: pheA_2 (SAMEA3906487_03850, A0A146A761)
  chorismate = prephenate [RHEA:13897]
  prephenate + H(+) = 3-phenylpyruvate + CO2 + H2O [RHEA:21648]
